DUMP biosynthesis in Parvibium lacunae

Class: Pyrimidine metabolism. Proteins placed by automatic annotation (unreviewed entries).

Sub-pathway: dUMP from dCTP (dUTP route)
Step 1 of 2: dCTP deaminase (EC 3.5.4.13). Genes: dcd (DU000_12175, A0A368KYF4)
  dCTP + H2O + H(+) = dUTP + NH4(+) [RHEA:22680]
Step 2 of 2: dUTP diphosphatase (EC 3.6.1.23). Genes: dut (DU000_06605, A0A368L4I3)
  dUTP + H2O = dUMP + diphosphate + H(+) [RHEA:10248]
